Folate biosynthesis in Alcanivorax borkumensis SK2

Genome GCF_000009365.1 (Gammaproteobacteria); 7 of 9 orthologous groups present.

- FolE2, GTP cyclohydrolase II (COG1469; EC 3.5.4.16): ABO_RS11015 (WP_231483361.1, 319 aa)
  GTP + H2O = 7,8-dihydroneopterin 3'-triphosphate + formate + H(+)
- NIF3, GTP cyclohydrolase II (COG0327; EC 3.5.4.16): ABO_RS02935 (WP_035460604.1, 251 aa)
  GTP + H2O = 7,8-dihydroneopterin 3'-triphosphate + formate + H(+)
- FolB, Dihydroneopterin aldolase (COG1539; EC 4.1.2.25): ABO_RS10575 (WP_035459183.1, 120 aa)
  7,8-dihydroneopterin = 6-hydroxymethyl-7,8-dihydropterin + glycolaldehyde
- FolK, 7,8-dihydro-6-hydroxymethylpterin-pyrophosphokinase (COG0801; EC 2.7.6.3): ABO_RS01730 (WP_011587634.1, 167 aa), ABO_RS10570 (WP_011589335.1, 170 aa)
  6-hydroxymethyl-7,8-dihydropterin + ATP = (7,8-dihydropterin-6-yl)methyl diphosphate + AMP + H(+)
- FolP, Dihydropteroate synthase (COG0294; EC 2.5.1.15): ABO_RS01640 (WP_148201467.1, 267 aa)
  (7,8-dihydropterin-6-yl)methyl diphosphate + 4-aminobenzoate = 7,8-dihydropteroate + diphosphate
- FolC, Folylpolyglutamate synthase/Dihydrofolate synthase (COG0285; EC 6.3.2.12;EC 6.3.2.17): ABO_RS07555 (WP_011588739.1, 410 aa)
  7,8-dihydropteroate + L-glutamate + ATP = 7,8-dihydrofolate + ADP + phosphate + H(+); (6S)-5,6,7,8-tetrahydrofolyl-(gamma-L-Glu)(n) + L-glutamate + ATP = (6S)-5,6,7,8-tetrahydrofolyl-(gamma-L-Glu)(n+1) + ADP + phosphate + H(+)
- FolA, Dihydrofolate reductase (COG0262; EC 1.5.1.3): ABO_RS12010 (WP_035461824.1, 169 aa)
  (6S)-5,6,7,8-tetrahydrofolate + NADP(+) = 7,8-dihydrofolate + NADPH + H(+)
Not found in this genome: FolE (COG0302), PhoA (COG1785)
